XMP biosynthesis via de novo pathway in Kytococcus schroeteri

Class: Purine metabolism. Proteins placed by automatic annotation (unreviewed entries).

Sub-pathway: XMP from IMP
Step 1 of 1: IMP dehydrogenase (EC 1.1.1.205). Genes: guaB (CYJ76_09815, A0A2I1P8S9)
  IMP + NAD(+) + H2O = XMP + NADH + H(+) [RHEA:11708]
